Organism: Oryza brachyantha
Source: MapMan bin assignment (PLAZA 5.0)

Class zeta (4):
LOC102704289, LOC102705484, LOC102721517, OB12G15530

Class theta (1):
LOC102713680

Class tau (34):
LOC102700271, LOC102701431, LOC102702705, LOC102702987, LOC102703261, LOC102703536, LOC102704200, LOC102708928, LOC102711464, LOC102711819, LOC102712013, LOC102719613, LOC102722327, OB01G29150, OB01G36460, OB01G53040, OB03G35150, OB05G24340, OB07G13310, OB10G23500, OB10G23520, OB10G23530, OB10G23540, OB10G23550, OB10G23570,
OB10G23580, OB10G23590, OB10G23600, OB10G23610, OB10G23630, OB10G23650, OB10G23660, OB10G23700, OB10G23710

Class phi (13):
LOC102705775, LOC102706795, LOC102711677, LOC102711951, LOC102712232, LOC102712509, LOC102714395, LOC102716076, LOC102719258, LOC102721959, LOC102722255, OB01G25440, OB01G32740

Class lambda (2):
LOC102699385 OB03G22960

Class TCHQD (1):
- LOC102715568 (glutathione S-transferase TCHQD)

MapMan bin: Redox homeostasis > glutathione-based redox regulation > glutathione S-transferase activities
Identifier: 10.3.3
Parent bin: Redox homeostasis > glutathione-based redox regulation
Child terms with annotated genes: Redox homeostasis > glutathione-based redox regulation > glutathione S-transferase activities > class zeta glutathione S-transferase (4); Redox homeostasis > glutathione-based redox regulation > glutathione S-transferase activities > class theta glutathione S-transferase (1); Redox homeostasis > glutathione-based redox regulation > glutathione S-transferase activities > class tau glutathione S-transferase (34); Redox homeostasis > glutathione-based redox regulation > glutathione S-transferase activities > class phi glutathione S-transferase (13); Redox homeostasis > glutathione-based redox regulation > glutathione S-transferase activities > class lambda glutathione S-transferase (2); Redox homeostasis > glutathione-based redox regulation > glutathione S-transferase activities > class TCHQD glutathione S-transferase (1)
